One subsystem of EMBL GEMs Euryhalocaulis caribicus JL2009, a genome-scale metabolic model of Euryhalocaulis caribicus JL2009: 104 reactions and 20 genes.
The model file names no subsystems; reactions are grouped by the subsystem or pathway that their identifiers have in BiGG, VMH, KEGG or MetaCyc, so a group may be only a fragment of its pathway.

1. 2-Acyl-sn-glycero-3-phosphatidate (n-C12:0) transporter via facilitated diffusion (periplasm)
   2-dodecanoyl-sn-glycerol 3-phosphate [periplasm] -> 2-dodecanoyl-sn-glycerol 3-phosphate [cytosol]

2. 2-Acyl-sn-glycero-3-phosphatidate (n-C14:0) transporter via facilitated diffusion (periplasm)
   2-tetradecanoyl-sn-glycerol 3-phosphate [periplasm] -> 2-tetradecanoyl-sn-glycerol 3-phosphate [cytosol]

3. 2-Acyl-sn-glycero-3-phosphatidate (n-C14:1) transporter via facilitated diffusion (periplasm)
   2-tetradec-7-enoyl-sn-glycerol 3-phosphate [periplasm] -> 2-tetradec-7-enoyl-sn-glycerol 3-phosphate [cytosol]

4. 2-Acyl-sn-glycero-3-phosphatidate (n-C16:0) transporter via facilitated diffusion (periplasm)
   2-hexadecanoyl-sn-glycerol 3-phosphate [periplasm] -> 2-hexadecanoyl-sn-glycerol 3-phosphate [cytosol]

5. 2-Acyl-sn-glycero-3-phosphatidate (n-C16:1) transporter via facilitated diffusion (periplasm)
   2-hexadec-9-enoyl-sn-glycerol 3-phosphate [periplasm] -> 2-hexadec-9-enoyl-sn-glycerol 3-phosphate [cytosol]

6. 2-Acyl-sn-glycero-3-phosphatidate (n-C18:0) transporter via facilitated diffusion (periplasm)
   2-octadecanoyl-sn-glycerol 3-phosphate [periplasm] -> 2-octadecanoyl-sn-glycerol 3-phosphate [cytosol]

7. 2-Acyl-sn-glycero-3-phosphatidate (n-C18:1) transporter via facilitated diffusion (periplasm)
   2-octadec-11-enoyl-sn-glycerol 3-phosphate [periplasm] -> 2-octadec-11-enoyl-sn-glycerol 3-phosphate [cytosol]

8. 2-Acyl-sn-glycero-3-phosphoethanolamine (n-C12:0) transporter via facilitated diffusion (periplasm)
   2-Acyl-sn-glycero-3-phosphoethanolamine (n-C12:0) [periplasm] -> 2-Acyl-sn-glycero-3-phosphoethanolamine (n-C12:0) [cytosol]

9. 2-Acyl-sn-glycero-3-phosphoethanolamine (n-C14:0) transporter via facilitated diffusion (periplasm)
   2-Acyl-sn-glycero-3-phosphoethanolamine (n-C14:0) [periplasm] -> 2-Acyl-sn-glycero-3-phosphoethanolamine (n-C14:0) [cytosol]

10. 2-Acyl-sn-glycero-3-phosphoethanolamine (n-C14:1) transporter via facilitated diffusion (periplasm)
   2-Acyl-sn-glycero-3-phosphoethanolamine (n-C14:1) [periplasm] -> 2-Acyl-sn-glycero-3-phosphoethanolamine (n-C14:1) [cytosol]

11. 2-Acyl-sn-glycero-3-phosphoethanolamine (n-C16:0) transporter via facilitated diffusion (periplasm)
   2-Acyl-sn-glycero-3-phosphoethanolamine (n-C16:0) [periplasm] -> 2-Acyl-sn-glycero-3-phosphoethanolamine (n-C16:0) [cytosol]

12. 2-Acyl-sn-glycero-3-phosphoethanolamine (n-C16:1) transporter via facilitated diffusion (periplasm)
   2-Acyl-sn-glycero-3-phosphoethanolamine (n-C16:1) [periplasm] -> 2-Acyl-sn-glycero-3-phosphoethanolamine (n-C16:1) [cytosol]

13. 2-Acyl-sn-glycero-3-phosphoethanolamine (n-C18:0) transporter via facilitated diffusion (periplasm)
   2-Acyl-sn-glycero-3-phosphoethanolamine (n-C18:0) [periplasm] -> 2-Acyl-sn-glycero-3-phosphoethanolamine (n-C18:0) [cytosol]

14. 2-Acyl-sn-glycero-3-phosphoethanolamine (n-C18:1) transporter via facilitated diffusion (periplasm)
   2-Acyl-sn-glycero-3-phosphoethanolamine (n-C18:1) [periplasm] -> 2-Acyl-sn-glycero-3-phosphoethanolamine (n-C18:1) [cytosol]

15. 2-Acyl-sn-glycero-3-phosphoglycerol (n-C12:0) transporter via facilitated diffusion (periplasm)
   2-Acyl-sn-glycero-3-phosphoglycerol (n-C12:0) [periplasm] -> 2-Acyl-sn-glycero-3-phosphoglycerol (n-C12:0) [cytosol]

16. 2-Acyl-sn-glycero-3-phosphoglycerol (n-C14:0) transporter via facilitated diffusion (periplasm)
   2-Acyl-sn-glycero-3-phosphoglycerol (n-C14:0) [periplasm] -> 2-Acyl-sn-glycero-3-phosphoglycerol (n-C14:0) [cytosol]

17. 2-Acyl-sn-glycero-3-phosphoglycerol (n-C14:1) transporter via facilitated diffusion (periplasm)
   2-Acyl-sn-glycero-3-phosphoglycerol (n-C14:1) [periplasm] -> 2-Acyl-sn-glycero-3-phosphoglycerol (n-C14:1) [cytosol]

18. 2-Acyl-sn-glycero-3-phosphoglycerol (n-C16:0) transporter via facilitated diffusion (periplasm)
   2-Acyl-sn-glycero-3-phosphoglycerol (n-C16:0) [periplasm] -> 2-Acyl-sn-glycero-3-phosphoglycerol (n-C16:0) [cytosol]

19. 2-Acyl-sn-glycero-3-phosphoglycerol (n-C16:1) transporter via facilitated diffusion (periplasm)
   2-Acyl-sn-glycero-3-phosphoglycerol (n-C16:1) [periplasm] -> 2-Acyl-sn-glycero-3-phosphoglycerol (n-C16:1) [cytosol]

20. 2-Acyl-sn-glycero-3-phosphoglycerol (n-C18:0) transporter via facilitated diffusion (periplasm)
   2-Acyl-sn-glycero-3-phosphoglycerol (n-C18:0) [periplasm] -> 2-Acyl-sn-glycero-3-phosphoglycerol (n-C18:0) [cytosol]

21. 2-Acyl-sn-glycero-3-phosphoglycerol (n-C18:1) transporter via facilitated diffusion (periplasm)
   2-Acyl-sn-glycero-3-phosphoglycerol (n-C18:1) [periplasm] -> 2-Acyl-sn-glycero-3-phosphoglycerol (n-C18:1) [cytosol]

22. D Glycerate 2 phosphate phosphate antiporter periplasm
   Phosphate [cytosol] + D-Glycerate 2-phosphate [periplasm] -> D-Glycerate 2-phosphate [cytosol] + Phosphate [periplasm]

23. 3 Phospho D glycerate phosphate antiporter periplasm
   Phosphate [cytosol] + 3-Phospho-D-glycerate [periplasm] -> 3-Phospho-D-glycerate [cytosol] + Phosphate [periplasm]

24. 4 hydroxyphenylacetate transport in via proton symport periplasm
   H+ [periplasm] + 4-Hydroxyphenylacetate [periplasm] -> H+ [cytosol] + 4-Hydroxyphenylacetate [cytosol]

25. 4-hydroxy-L-threonine transport
   H+ [periplasm] + 4-Hydroxy-L-threonine [periplasm] <-> 4-Hydroxy-L-threonine [cytosol] + H+ [cytosol]

26. Cisaconitate transport periplasm
   Cis-Aconitate [periplasm] -> Cis-Aconitate [cytosol]

27. Acetate reversible transport via proton symport (periplasm)
   Acetate [periplasm] + H+ [periplasm] <-> Acetate [cytosol] + H+ [cytosol]

28. D-alanyl-D-alanine (DalaDala) transport via ABC system (periplasm)
   ATP [cytosol] + H2O [cytosol] + D-Alanyl-D-alanine [periplasm] -> ADP [cytosol] + D-Alanyl-D-alanine [cytosol] + H+ [cytosol] + Phosphate [cytosol]

29. Arsenite transporter via sodium antiport (periplasm)
   Arsenite [cytosol] + Sodium [periplasm] -> Sodium [cytosol] + Arsenite [periplasm]
   Genes: WP_022696399.1

30. L-aspartate transport in via proton symport (periplasm)
   L-Aspartate [periplasm] + H+ [periplasm] -> L-Aspartate [cytosol] + H+ [cytosol]
   Genes: WP_022698642.1

31. Cadmium (Cd+2) transport out via proton antiport (periplasm)
   Cadmium [cytosol] + H+ [periplasm] + Potassium [periplasm] -> H+ [cytosol] + Potassium [cytosol] + Cadmium [periplasm]
   Genes: WP_022696737.1 and WP_022696738.1 and WP_022696751.1 and WP_027068428.1

32. Choline transport via proton symport (periplasm)
   Choline [periplasm] + H+ [periplasm] -> Choline [cytosol] + H+ [cytosol]
   Genes: WP_022698769.1

33. CO2 transporter via diffusion (periplasm)
   CO2 [periplasm] <-> CO2 [cytosol]
   Genes: none (spontaneous)

34. Cobalt transport out via proton antiporter (periplasm)
   Co2+ [cytosol] + H+ [periplasm] + Potassium [periplasm] -> H+ [cytosol] + Potassium [cytosol] + Co2+ [periplasm]
   Genes: WP_022696737.1 and WP_022696738.1 and WP_022696751.1 and WP_027068428.1

35. Conyferyl alcohol transport via diffusion   periplasm
   Coniferol [periplasm] <-> Coniferol [cytosol]

36. D-alanine transport in via proton symport (periplasm)
   D-Alanine [periplasm] + H+ [periplasm] -> D-Alanine [cytosol] + H+ [cytosol]

37. Deoxy D ribose transport via proton symport periplasm
   H+ [periplasm] + Deoxyribose [periplasm] <-> H+ [cytosol] + Deoxyribose [cytosol]

38. 1-deoxy-d-xyluose transport
   H+ [periplasm] + 1-deoxy-D-xylulose [periplasm] -> 1-deoxy-D-xylulose [cytosol] + H+ [cytosol]

39. Ethanol reversible transport via diffusion (periplasm)
   Ethanol [periplasm] <-> Ethanol [cytosol]
   Genes: none (spontaneous)

40. Fatty-acid--CoA ligase (isovalerate transport via vectoral Co-A coupling)
   ATP [cytosol] + CoA [cytosol] + H+ [periplasm] + 3-Methylbutanoic acid [periplasm] -> AMP [cytosol] + H+ [cytosol] + Diphosphate [cytosol] + Isovaleryl-CoA [cytosol]

41. Iron(II) transport out via antiport (periplasm)
   Fe2+ [cytosol] + H+ [periplasm] + Potassium [periplasm] -> H+ [cytosol] + Potassium [cytosol] + Fe2+ [periplasm]
   Genes: WP_022696737.1 and WP_022696738.1 and WP_022696751.1 and WP_027068428.1

42. Enterochelin transport (secretion)
   Enterochelin [cytosol] + H+ [periplasm] -> H+ [cytosol] + Enterochelin [periplasm]

43. Formamide transport
   Formamide [cytosol] <-> Formamide [periplasm]

44. D-galacturonate transport via proton symport, reversible (periplasm)
   D-Galacturonate [periplasm] + H+ [periplasm] <-> D-Galacturonate [cytosol] + H+ [cytosol]
   Genes: WP_022697480.1

45. D-glucuronate transport via proton symport, reversible (periplasm)
   D-Glucuronate [periplasm] + H+ [periplasm] <-> D-Glucuronate [cytosol] + H+ [cytosol]
   Genes: WP_022697480.1

46. L-glutamate transport via proton symport, reversible (periplasm)
   L-Glutamate [periplasm] + H+ [periplasm] <-> L-Glutamate [cytosol] + H+ [cytosol]
   Genes: WP_022698642.1 or (WP_022698071.1 and WP_033310644.1 and WP_081639553.1)

47. Sn-Glycerol 3-phosphate transport via ABC system (periplasm), EC 3.6.3.20
   ATP [cytosol] + H2O [cytosol] + Glycerol 3-phosphate [periplasm] -> ADP [cytosol] + Glycerol 3-phosphate [cytosol] + H+ [cytosol] + Phosphate [cytosol]

48. Glycerol-3-phosphate : phosphate antiporter (periplasm)
   Phosphate [cytosol] + Glycerol 3-phosphate [periplasm] -> Glycerol 3-phosphate [cytosol] + Phosphate [periplasm]

49. Glycerol transport via channel (periplasm)
   Glycerol [cytosol] <-> Glycerol [periplasm]
   Genes: none (spontaneous)

50. H2O transport via diffusion (periplasm)
   H2O [periplasm] <-> H2O [cytosol]
   Genes: none (spontaneous)

51. Hexanoate transport via proton symport, reversible (periplasm)
   H+ [periplasm] + Hexanoate (n-C6:0) [periplasm] <-> H+ [cytosol] + Hexanoate (n-C6:0) [cytosol]

52. Hypoxanthine transport (periplasm)
   Hypoxanthine [periplasm] <-> Hypoxanthine [cytosol]

53. ICITt kt
   H+ [periplasm] + Isocitrate [periplasm] <-> H+ [cytosol] + Isocitrate [cytosol]

54. KDO(2)-lipid IV A transport via ABC system (periplasm)
   ATP [cytosol] + H2O [cytosol] + KDO(2)-lipid IV(A) [cytosol] -> ADP [cytosol] + H+ [cytosol] + Phosphate [cytosol] + KDO(2)-lipid IV(A) [periplasm]
   Genes: WP_022697985.1 or WP_081639677.1

55. Methanol reversible transport via diffusion (periplasm)
   Methanol [periplasm] <-> Methanol [cytosol]
   Genes: none (spontaneous)

56. Nickel transport out via antiport (periplasm)
   Nickel [cytosol] + H+ [periplasm] + Potassium [periplasm] -> H+ [cytosol] + Potassium [cytosol] + Nickel [periplasm]
   Genes: WP_022696737.1 and WP_022696738.1 and WP_022696751.1 and WP_027068428.1

57. Oxaloacetate transport via proton symport 2 H  periplasm
   2 H+ [periplasm] + Oxaloacetate [periplasm] -> 2 H+ [cytosol] + Oxaloacetate [cytosol]

58. Phosphatidate transport via ABC system (n-C12:0, periplasm)
   ATP [cytosol] + H2O [cytosol] + 1,2-didodecanoyl-sn-glycerol 3-phosphate [cytosol] -> ADP [cytosol] + H+ [cytosol] + Phosphate [cytosol] + 1,2-didodecanoyl-sn-glycerol 3-phosphate [periplasm]
   Genes: WP_022697985.1 or WP_081639677.1

59. Phosphatidate transport via ABC system (n-C14:0, periplasm)
   ATP [cytosol] + H2O [cytosol] + 1,2-ditetradecanoyl-sn-glycerol 3-phosphate [cytosol] -> ADP [cytosol] + H+ [cytosol] + Phosphate [cytosol] + 1,2-ditetradecanoyl-sn-glycerol 3-phosphate [periplasm]
   Genes: WP_022697985.1 or WP_081639677.1

60. Phosphatidate transport via ABC system (n-C14:1, periplasm)
   ATP [cytosol] + H2O [cytosol] + 1,2-ditetradec-7-enoyl-sn-glycerol 3-phosphate [cytosol] -> ADP [cytosol] + H+ [cytosol] + Phosphate [cytosol] + 1,2-ditetradec-7-enoyl-sn-glycerol 3-phosphate [periplasm]
   Genes: WP_022697985.1 or WP_081639677.1

61. Phosphatidate transport via ABC system (n-C16:0, periplasm)
   ATP [cytosol] + H2O [cytosol] + 1,2-dihexadecanoyl-sn-glycerol 3-phosphate [cytosol] -> ADP [cytosol] + H+ [cytosol] + Phosphate [cytosol] + 1,2-dihexadecanoyl-sn-glycerol 3-phosphate [periplasm]
   Genes: WP_022697985.1 or WP_081639677.1

62. Phosphatidate transport via ABC system (n-C16:1, periplasm)
   ATP [cytosol] + H2O [cytosol] + 1,2-dihexadec-9-enoyl-sn-glycerol 3-phosphate [cytosol] -> ADP [cytosol] + H+ [cytosol] + Phosphate [cytosol] + 1,2-dihexadec-9-enoyl-sn-glycerol 3-phosphate [periplasm]
   Genes: WP_022697985.1 or WP_081639677.1

63. Phosphatidate transport via ABC system (n-C18:0, periplasm)
   ATP [cytosol] + H2O [cytosol] + 1,2-dioctadecanoyl-sn-glycerol 3-phosphate [cytosol] -> ADP [cytosol] + H+ [cytosol] + Phosphate [cytosol] + 1,2-dioctadecanoyl-sn-glycerol 3-phosphate [periplasm]
   Genes: WP_022697985.1 or WP_081639677.1

64. Phosphatidate transport via ABC system (n-C18:1, periplasm)
   ATP [cytosol] + H2O [cytosol] + 1,2-dioctadec-11-enoyl-sn-glycerol 3-phosphate [cytosol] -> ADP [cytosol] + H+ [cytosol] + Phosphate [cytosol] + 1,2-dioctadec-11-enoyl-sn-glycerol 3-phosphate [periplasm]
   Genes: WP_022697985.1 or WP_081639677.1

65. Phenylacetic acid transport via sodium symport MSF
   Sodium [periplasm] + Phenylacetic acid [periplasm] <-> Sodium [cytosol] + Phenylacetic acid [cytosol]

66. Phosphatidylethanolamine transport via ABC system (n-C12:0, periplasm)
   ATP [cytosol] + H2O [cytosol] + Phosphatidylethanolamine (didodecanoyl, n-C12:0) [cytosol] -> ADP [cytosol] + H+ [cytosol] + Phosphate [cytosol] + Phosphatidylethanolamine (didodecanoyl, n-C12:0) [periplasm]
   Genes: WP_022697985.1 or WP_081639677.1

67. Phosphatidylethanolamine transport via ABC system (n-C14:0, periplasm)
   ATP [cytosol] + H2O [cytosol] + Phosphatidylethanolamine (ditetradecanoyl, n-C14:0) [cytosol] -> ADP [cytosol] + H+ [cytosol] + Phosphate [cytosol] + Phosphatidylethanolamine (ditetradecanoyl, n-C14:0) [periplasm]
   Genes: WP_022697985.1 or WP_081639677.1

68. Phosphatidylethanolamine transport via ABC system (n-C14:1, periplasm)
   ATP [cytosol] + H2O [cytosol] + Phosphatidylethanolamine (ditetradec-7-enoyl, n-C14:1) [cytosol] -> ADP [cytosol] + H+ [cytosol] + Phosphate [cytosol] + Phosphatidylethanolamine (ditetradec-7-enoyl, n-C14:1) [periplasm]
   Genes: WP_022697985.1 or WP_081639677.1

69. Phosphatidylethanolamine transport via ABC system (n-C16:0, periplasm)
   ATP [cytosol] + H2O [cytosol] + Phosphatidylethanolamine (dihexadecanoyl, n-C16:0) [cytosol] -> ADP [cytosol] + H+ [cytosol] + Phosphate [cytosol] + Phosphatidylethanolamine (dihexadecanoyl, n-C16:0) [periplasm]
   Genes: WP_022697985.1 or WP_081639677.1

70. Phosphatidylethanolamine transport via ABC system (n-C16:1, periplasm)
   ATP [cytosol] + H2O [cytosol] + Phosphatidylethanolamine (dihexadec-9enoyl, n-C16:1) [cytosol] -> ADP [cytosol] + H+ [cytosol] + Phosphate [cytosol] + Phosphatidylethanolamine (dihexadec-9enoyl, n-C16:1) [periplasm]
   Genes: WP_022697985.1 or WP_081639677.1

71. Phosphatidylethanolamine transport via ABC system (n-C18:0, periplasm)
   ATP [cytosol] + H2O [cytosol] + Phosphatidylethanolamine (dioctadecanoyl, n-C18:0) [cytosol] -> ADP [cytosol] + H+ [cytosol] + Phosphate [cytosol] + Phosphatidylethanolamine (dioctadecanoyl, n-C18:0) [periplasm]
   Genes: WP_022697985.1 or WP_081639677.1

72. Phosphatidylethanolamine transport via ABC system (n-C18:1, periplasm)
   ATP [cytosol] + H2O [cytosol] + Phosphatidylethanolamine (dioctadec-11-enoyl, n-C18:1) [cytosol] -> ADP [cytosol] + H+ [cytosol] + Phosphate [cytosol] + Phosphatidylethanolamine (dioctadec-11-enoyl, n-C18:1) [periplasm]
   Genes: WP_022697985.1 or WP_081639677.1

73. Phosphatidylglycerol transport via ABC system (n-C12:0, periplasm)
   ATP [cytosol] + H2O [cytosol] + Phosphatidylglycerol (didodecanoyl, n-C12:0) [cytosol] -> ADP [cytosol] + H+ [cytosol] + Phosphate [cytosol] + Phosphatidylglycerol (didodecanoyl, n-C12:0) [periplasm]
   Genes: WP_022697985.1 or WP_081639677.1

74. Phosphatidylglycerol transport via ABC system (n-C14:0, periplasm)
   ATP [cytosol] + H2O [cytosol] + Phosphatidylglycerol (ditetradecanoyl, n-C14:0) [cytosol] -> ADP [cytosol] + H+ [cytosol] + Phosphate [cytosol] + Phosphatidylglycerol (ditetradecanoyl, n-C14:0) [periplasm]
   Genes: WP_022697985.1 or WP_081639677.1

75. Phosphatidylglycerol transport via ABC system (n-C14:1, periplasm)
   ATP [cytosol] + H2O [cytosol] + Phosphatidylglycerol (ditetradec-7-enoyl, n-C14:1) [cytosol] -> ADP [cytosol] + H+ [cytosol] + Phosphate [cytosol] + Phosphatidylglycerol (ditetradec-7-enoyl, n-C14:1) [periplasm]
   Genes: WP_022697985.1 or WP_081639677.1

76. Phosphatidylglycerol transport via ABC system (n-C16:0, periplasm)
   ATP [cytosol] + H2O [cytosol] + Phosphatidylglycerol (dihexadecanoyl, n-C16:0) [cytosol] -> ADP [cytosol] + H+ [cytosol] + Phosphate [cytosol] + Phosphatidylglycerol (dihexadecanoyl, n-C16:0) [periplasm]
   Genes: WP_022697985.1 or WP_081639677.1

77. Phosphatidylglycerol transport via ABC system (n-C16:1, periplasm)
   ATP [cytosol] + H2O [cytosol] + Phosphatidylglycerol (dihexadec-9-enoyl, n-C16:1) [cytosol] -> ADP [cytosol] + H+ [cytosol] + Phosphate [cytosol] + Phosphatidylglycerol (dihexadec-9-enoyl, n-C16:1) [periplasm]
   Genes: WP_022697985.1 or WP_081639677.1

78. Phosphatidylglycerol transport via ABC system (n-C18:0, periplasm)
   ATP [cytosol] + H2O [cytosol] + Phosphatidylglycerol (dioctadecanoyl, n-C18:0) [cytosol] -> ADP [cytosol] + H+ [cytosol] + Phosphate [cytosol] + Phosphatidylglycerol (dioctadecanoyl, n-C18:0) [periplasm]
   Genes: WP_022697985.1 or WP_081639677.1

79. Phosphatidylglycerol transport via ABC system (n-C18:1, periplasm)
   ATP [cytosol] + H2O [cytosol] + Phosphatidylglycerol (dioctadec-11-enoyl, n-C18:1) [cytosol] -> ADP [cytosol] + H+ [cytosol] + Phosphate [cytosol] + Phosphatidylglycerol (dioctadec-11-enoyl, n-C18:1) [periplasm]
   Genes: WP_022697985.1 or WP_081639677.1

80. Phosphatidylglycerophosphate transport via ABC system (n-C12:0, periplasm)
   ATP [cytosol] + H2O [cytosol] + Phosphatidylglycerophosphate (didodecanoyl, n-C12:0) [cytosol] -> ADP [cytosol] + H+ [cytosol] + Phosphate [cytosol] + Phosphatidylglycerophosphate (didodecanoyl, n-C12:0) [periplasm]
   Genes: WP_022697985.1 or WP_081639677.1

81. Phosphatidylglycerophosphate transport via ABC system (n-C14:0, periplasm)
   ATP [cytosol] + H2O [cytosol] + Phosphatidylglycerophosphate (ditetradecanoyl, n-C14:0) [cytosol] -> ADP [cytosol] + H+ [cytosol] + Phosphate [cytosol] + Phosphatidylglycerophosphate (ditetradecanoyl, n-C14:0) [periplasm]
   Genes: WP_022697985.1 or WP_081639677.1

82. Phosphatidylglycerophosphate transport via ABC system (n-C14:1, periplasm)
   ATP [cytosol] + H2O [cytosol] + Phosphatidylglycerophosphate (ditetradec-7-enoyl, n-C14:1) [cytosol] -> ADP [cytosol] + H+ [cytosol] + Phosphate [cytosol] + Phosphatidylglycerophosphate (ditetradec-7-enoyl, n-C14:1) [periplasm]
   Genes: WP_022697985.1 or WP_081639677.1

83. Phosphatidylglycerophosphate transport via ABC system (n-C16:0, periplasm)
   ATP [cytosol] + H2O [cytosol] + Phosphatidylglycerophosphate (dihexadecanoyl, n-C16:0) [cytosol] -> ADP [cytosol] + H+ [cytosol] + Phosphate [cytosol] + Phosphatidylglycerophosphate (dihexadecanoyl, n-C16:0) [periplasm]
   Genes: WP_022697985.1 or WP_081639677.1

84. Phosphatidylglycerophosphate transport via ABC system (n-C16:1, periplasm)
   ATP [cytosol] + H2O [cytosol] + Phosphatidylglycerophosphate (dihexadec-9-enoyl, n-C16:1) [cytosol] -> ADP [cytosol] + H+ [cytosol] + Phosphate [cytosol] + Phosphatidylglycerophosphate (dihexadec-9-enoyl, n-C16:1) [periplasm]
   Genes: WP_022697985.1 or WP_081639677.1

85. Phosphatidylglycerophosphate transport via ABC system (n-C18:0, periplasm)
   ATP [cytosol] + H2O [cytosol] + Phosphatidylglycerophosphate (dioctadecanoyl, n-C18:0) [cytosol] -> ADP [cytosol] + H+ [cytosol] + Phosphate [cytosol] + Phosphatidylglycerophosphate (dioctadecanoyl, n-C18:0) [periplasm]
   Genes: WP_022697985.1 or WP_081639677.1

86. Phosphatidylglycerophosphate transport via ABC system (n-C18:1, periplasm)
   ATP [cytosol] + H2O [cytosol] + Phosphatidylglycerophosphate (dioctadec-11-enoyl, n-C18:1) [cytosol] -> ADP [cytosol] + H+ [cytosol] + Phosphate [cytosol] + Phosphatidylglycerophosphate (dioctadec-11-enoyl, n-C18:1) [periplasm]
   Genes: WP_022697985.1 or WP_081639677.1

87. Inorganic diphosphatase (one proton translocation) (periplasm), EC 3.6.1.1
   H2O [cytosol] + Diphosphate [cytosol] -> 2 Phosphate [cytosol] + H+ [periplasm]
   Genes: WP_022698024.1

88. Na+/Propionate symporter (periplasm)
   Sodium [periplasm] + Propionate (n-C3:0) [periplasm] -> Sodium [cytosol] + Propionate (n-C3:0) [cytosol]
   Genes: WP_022698771.1

89. L-proline reversible transport via proton symport (periplasm)
   H+ [periplasm] + L-Proline [periplasm] <-> H+ [cytosol] + L-Proline [cytosol]
   Genes: WP_022697450.1

90. Na+/Proline-L symporter (periplasm)
   Sodium [periplasm] + L-Proline [periplasm] -> Sodium [cytosol] + L-Proline [cytosol]
   Genes: WP_022698771.1

91. Salmochelin S4 transport via ABC system periplasm
   ATP [cytosol] + H2O [cytosol] + Salmochelin-S4 [cytosol] -> ADP [cytosol] + H+ [cytosol] + Phosphate [cytosol] + Salmochelin-S4 [periplasm]

92. Shikimate transport in via proton symport (periplasm)
   H+ [periplasm] + Shikimate [periplasm] -> H+ [cytosol] + Shikimate [cytosol]
   Genes: WP_022697450.1

93. D Tartrate facilitated transport periplasm
   D-tartrate [periplasm] <-> D-tartrate [cytosol]

94. UHBZ1t LPAREN pp RPAREN
   H+ [periplasm] + 4-Hydroxybenzoate [periplasm] <-> 4-Hydroxybenzoate [cytosol] + H+ [cytosol]

95. Vanillinproton symport transport
   H+ [periplasm] + Vanillin [periplasm] <-> H+ [cytosol] + Vanillin [cytosol]

96. Zinc transport out via antiport (periplasm)
   Zinc [cytosol] + H+ [periplasm] + Potassium [periplasm] -> H+ [cytosol] + Potassium [cytosol] + Zinc [periplasm]
   Genes: WP_022696737.1 and WP_022696738.1 and WP_022696751.1 and WP_027068428.1

97. Arsenate reversible transport via symport (periplasm)
   H+ [periplasm] + Arsenate [periplasm] <-> Arsenate [cytosol] + H+ [cytosol]

98. Arsenate transporter via sodium antiport (periplasm)
   Arsenate [cytosol] + Sodium [periplasm] -> Sodium [cytosol] + Arsenate [periplasm]
   Genes: WP_022696399.1

99. D-arabinose transport via ABC system (periplasm)
   ATP [cytosol] + H2O [cytosol] + D Arabinose [periplasm] -> ADP [cytosol] + H+ [cytosol] + Phosphate [cytosol] + D Arabinose [cytosol]

100. D-arabinose transport via proton antiport (periplasm)
   H+ [periplasm] + D Arabinose [cytosol] -> H+ [cytosol] + D Arabinose [periplasm]

101. Indole transport via proton symport, irreversible (periplasm)
   H+ [cytosol] + Indole [cytosol] -> H+ [periplasm] + Indole [periplasm]
   Genes: WP_081639659.1 or (WP_022699124.1 and WP_081639659.1) or (WP_022699124.1 and WP_081639638.1 and WP_081639659.1)

102. Indole transport via proton symport, reversible (periplasm)
   H+ [periplasm] + Indole [periplasm] <-> H+ [cytosol] + Indole [cytosol]

103. Spermidine transport via ABC system (periplasm), EC 3.6.3.31
   ATP [cytosol] + H2O [cytosol] + Spermidine [periplasm] -> ADP [cytosol] + H+ [cytosol] + Phosphate [cytosol] + Spermidine [cytosol]

104. Spermidine transport out via proton antiport (periplasm)
   Spermidine [cytosol] + H+ [periplasm] -> H+ [cytosol] + Spermidine [periplasm]
   Genes: WP_022698931.1

Subsystem: Transport, Inner Membrane